UDP-N-acetyl-alpha-D-glucosamine biosynthesis in Rubrivivax albus

Class: Nucleotide-sugar biosynthesis. Proteins placed by automatic annotation (unreviewed entries).

Sub-pathway: UDP-N-acetyl-alpha-D-glucosamine from N-acetyl-alpha-D-glucosamine 1-phosphate
Step 1 of 1: UDP-N-acetylglucosamine diphosphorylase (EC 2.7.7.23); glucosamine-1-phosphate N-acetyltransferase (EC 2.3.1.157). Genes: glmU (ENE75_12310, A0A3S2UQ61)
  N-acetyl-alpha-D-glucosamine 1-phosphate + UTP + H(+) = UDP-N-acetyl-alpha-D-glucosamine + diphosphate [RHEA:13509]
  alpha-D-glucosamine 1-phosphate + acetyl-CoA = N-acetyl-alpha-D-glucosamine 1-phosphate + CoA + H(+) [RHEA:13725]
